Path2Models BMID000000140610: genome-scale metabolic model of Schizophyllum commune (strain H4-8 / FGSC 9210)
Generated automatically from KEGG and MetaCyc with the SuBliMinaL Toolbox for the Path2Models project (PMID 24180668). The file also holds 1119 placeholder transport steps without genes, one for each metabolite, which are not listed.

The model has 1123 reactions, 2180 metabolites and 750 genes. Metabolites by compartment: intracellular 1074, extracellular 1073, biomass 33.
The model assigns no subsystems; reactions are grouped by the KEGG pathway of their KEGG reaction, so a group may be only a fragment of its pathway. Arrows are two-way because the pipeline did not curate directions.

Subsystems (reactions, genes):
- Purine metabolism: 75, 83
- Pyrimidine metabolism: 60, 68
- Fatty acid biosynthesis: 44, 15
- Arginine and proline metabolism: 44, 37
- Glycolysis / Gluconeogenesis: 41, 45
- Pyruvate metabolism: 41, 44
- Cysteine and methionine metabolism: 37, 32
- Glycerophospholipid metabolism: 37, 27
- Glycine, serine and threonine metabolism: 35, 30
- Amino sugar and nucleotide sugar metabolism: 34, 49
- Valine, leucine and isoleucine degradation: 33, 28
- Tryptophan metabolism: 30, 29
- Starch and sucrose metabolism: 29, 43
- Alanine, aspartate and glutamate metabolism: 29, 25
- Fatty acid degradation: 27, 20
- Citrate cycle (TCA cycle): 26, 33
- Carbon fixation pathways in prokaryotes: 26, 42
- Phenylalanine, tyrosine and tryptophan biosynthesis: 25, 17
- Methane metabolism: 24, 32
- Galactose metabolism: 24, 16
- One carbon pool by folate: 24, 16
- N-Glycan biosynthesis: 24, 30
- Aminoacyl-tRNA biosynthesis: 24, 33
- Reactions with no subsystem: 23, 35
- Glyoxylate and dicarboxylate metabolism: 22, 26
- Glutathione metabolism: 22, 31
- Fatty acid elongation: 22, 12
- Steroid biosynthesis: 22, 19
- Valine, leucine and isoleucine biosynthesis: 22, 9
- Pentose phosphate pathway: 20, 25
- Propanoate metabolism: 19, 14
- Butanoate metabolism: 19, 23
- Porphyrin and chlorophyll metabolism: 19, 16
- Folate biosynthesis: 19, 9
- Carbon fixation in photosynthetic organisms: 18, 23
- Inositol phosphate metabolism: 18, 17
- Lysine degradation: 18, 23
- Terpenoid backbone biosynthesis: 17, 16
- Pantothenate and CoA biosynthesis: 17, 19
- Fructose and mannose metabolism: 16, 16
- Sphingolipid metabolism: 16, 12
- Ubiquinone and other terpenoid-quinone biosynthesis: 14, 12
- Tyrosine metabolism: 14, 20
- Glycerolipid metabolism: 14, 16
- Lysine biosynthesis: 14, 16
- Cyanoamino acid metabolism: 13, 16
- beta-Alanine metabolism: 13, 13
- Histidine metabolism: 13, 12
- Nicotinate and nicotinamide metabolism: 13, 10
- Sulfur metabolism: 12, 11
- Various types of N-glycan biosynthesis: 12, 18
- Biosynthesis of unsaturated fatty acids: 11, 14
- Vitamin B6 metabolism: 11, 8
- Nitrogen metabolism: 10, 11
- Phenylalanine metabolism: 10, 16
- Riboflavin metabolism: 9, 11
- Pentose and glucuronate interconversions: 8, 11
- Selenocompound metabolism: 8, 9
- Glycosylphosphatidylinositol(GPI)-anchor biosynthesis: 8, 14
- Thiamine metabolism: 8, 4
- Biotin metabolism: 8, 7
- Primary bile acid biosynthesis: 8, 3
- Taurine and hypotaurine metabolism: 6, 12
- Arachidonic acid metabolism: 6, 8
- alpha-Linolenic acid metabolism: 6, 2
- Lipoic acid metabolism: 6, 3
- Ascorbate and aldarate metabolism: 5, 7
- Isoquinoline alkaloid biosynthesis: 5, 9
- Ether lipid metabolism: 5, 6
- Chloroalkane and chloroalkene degradation: 5, 7
- Benzoate degradation: 4, 4
- Synthesis and degradation of ketone bodies: 4, 4
- Tropane, piperidine and pyridine alkaloid biosynthesis: 4, 8
- Streptomycin biosynthesis: 4, 6
- Steroid hormone biosynthesis: 4, 1
- Geraniol degradation: 4, 3
- D-Glutamine and D-glutamate metabolism: 3, 5
- Glucosinolate biosynthesis: 3, 1
- Other types of O-glycan biosynthesis: 3, 6
- Sesquiterpenoid and triterpenoid biosynthesis: 3, 2
- Aminobenzoate degradation: 2, 2
- Novobiocin biosynthesis: 2, 8
- C5-Branched dibasic acid metabolism: 2, 3
- Caprolactam degradation: 2, 2
- Glycosaminoglycan degradation: 2, 2
- Glycosphingolipid biosynthesis - globo series: 2, 3
- Glycosphingolipid biosynthesis - ganglio series: 2, 2
- Chlorocyclohexane and chlorobenzene degradation: 2, 2
- Polycyclic aromatic hydrocarbon degradation: 2, 3
- Retinol metabolism: 2, 5
- Atrazine degradation: 1, 1
- Betalain biosynthesis: 1, 1
- Styrene degradation: 1, 4
- Indole alkaloid biosynthesis: 1, 1
- Tetracycline biosynthesis: 1, 1
- Aflatoxin biosynthesis: 1, 1
- Carotenoid biosynthesis: 1, 1
- Penicillin and cephalosporin biosynthesis: 1, 1
- Zeatin biosynthesis: 1, 1
- Dioxin degradation: 1, 3
- Naphthalene degradation: 1, 3
- Fluorobenzoate degradation: 1, 2
- Phosphonate and phosphinate metabolism: 1, 2
- Phenylpropanoid biosynthesis: 1, 7
- Butirosin and neomycin biosynthesis: 1, 2
- Biosynthesis of ansamycins: 1, 2
- Limonene and pinene degradation: 1, 2

Biomass reaction BIOMASS_REACTION: glycine + L-tyrosine zwitterion + L-aspartate(1-) + L-lysinium(1+) + L-threonine zwitterion + L-isoleucine zwitterion + L-leucine zwitterion + L-valine zwitterion + L-argininium(1+) + L-asparagine zwitterion + glutamate(1-) + L-glutamine zwitterion + L-proline + L-histidine zwitterion + L-alanine zwitterion + L-serine + L-cysteine zwitterion + L-methionine zwitterion + L-phenylalanine + L-tryptophan zwitterion + AMP + GMP(3-) + CMP + UMP(2-) + dAMP + dGMP(2-) + dCMP(2-) + dTMP + glycogen + ATP => ADP + phosphate + biomass